Organism: Homo sapiens

Components:
DUS4L (tRNA-dihydrouridine(20a/20b) synthase [NAD(P)+]-like, UniProt O95620)
UBE2H (Ubiquitin-conjugating enzyme E2 H, UniProt P62256)

hu.MAP: huMAP3_12752.1
Evidence: machine learning method evidence used in automatic assertion (ECO:0008004)

Complex: Predicted complex DUS4L-UBE2H
Complex Portal accession: CPX-14893